Organism: Musa acuminata

Inferred computationally, by protein orthology, from the curated rice pathway; names of forms and residue numbers follow that pathway's proteins.

Steps in order:

Step 1. Glucosamine--fructose-6-phosphate aminotransferase (isomerizing)
Reaction: Fru(6)P + L-Gln → L-Glu + GlcN6P
Location: cytosol
Enzyme or catalyst: Ma08_g14300, L-glutamine:D-fructose-6-phosphate transaminase (isomerizing) activity (EC 2.6.1.16)
Where:
  Fru(6)P = beta-D-fructofuranose 6-phosphate(2-)
  L-Gln = L-glutamine zwitterion
  L-Glu = L-glutamate(1-)
  GlcN6P = alpha-D-glucosamine 6-phosphate(1-)
Next: step 2

Step 2. Glucosamine-phosphate N-acetyltransferase
Reaction: Ac-CoA + GlcN6P → CoA-SH + AcGlcN6P
Location: cytosol
Enzyme or catalyst: Homologues of glucosamine 6-phosphate N-acetyltransferase (LOC_Os09g31310.1), glucosamine 6-phosphate N-acetyltransferase activity (EC 2.3.1.4)
Where:
  Ac-CoA = acetyl-CoA(4-)
  CoA-SH = coenzyme A(4-)
  AcGlcN6P = N-acetyl-D-glucosamine 6-phosphate(2-)
  Homologues of glucosamine 6-phosphate N-acetyltransferase (LOC_Os09g31310.1) = any of Ma03_g03630, Ma09_g12160
Next: step 3

Step 3. Phosphoacetylglucosamine mutase
Reaction: AcGlcN6P → AcGlcN1P
Location: cytosol
Enzyme or catalyst: Ma04_g34040, phosphoacetylglucosamine mutase activity (EC 5.4.2.3)
Where:
  AcGlcN1P = N-acetyl-alpha-D-glucosamine 1-phosphate(2-)

Participating genes (4): Ma03_g03630, Ma04_g34040, Ma08_g14300, Ma09_g12160

Pathway: UDP-N-acetylgalactosamine biosynthesis
Plant Reactome R-MAC-1119386; GO: UDP-N-acetylgalactosamine biosynthetic process (GO:0019277)

Part of: Secondary metabolism